# mRNA surveillance pathway - Chelonoidis abingdonii (Abingdon island giant tortoise)
KEGG pathway cabi03015
Organism: Chelonoidis abingdonii (Abingdon island giant tortoise) (Eukaryotes > Animals > Reptiles > Testudines)
Projected from a reference pathway through KEGG orthologs, so not all of it need apply to this organism.
Class: Genetic Information Processing > Translation

The mRNA surveillance pathway is a quality control mechanism that detects and degrades abnormal mRNAs. These pathways include nonsense-mediated mRNA decay (NMD), nonstop mRNA decay (NSD), and no-go decay (NGD). NMD is a mechanism that eliminates mRNAs containing premature translation-termination codons (PTCs). In vertebrates, PTCs trigger efficient NMD when located upstream of an exon junction complex (EJC). Upf3, together with Upf1 and Upf2, may signal the presence of the PTC to the 5'end of the transcript, resulting in decapping and rapid exonucleolytic digestion of the mRNA. In the NSD pathway, which targets mRNAs lacking termination codons, the ribosome is believed to translate through the 3' untranslated region and stall at the end of the poly(A) tail. NSD involves an eRF3-like protein, Ski7p, which is hypothesized to bind the empty A site of the ribosome and recruit the exosome to degrade the mRNA from the 3' end. NGD targets mRNAs with stalls in translation elongation for endonucleolytic cleavage in a process involving the Dom34 and Hbs1 proteins.

## Interactions and regulation (reference wiring, genes placed by orthology)
  Key: -> activation, -| inhibition, => induced expression, =| repressed expression, --- binding, -+- dissociation, ..> indirect effect, -/- lost interaction, ... state change.
  NCBP1 --- NCBP2/116822915 [NCBP2]; UPF1
  NUDT21 --- CPSF7/CPSF6
  CLP1 --- PCF11
  the complex of FIP1L1/116819812 [FIP1L1] + CPSF3 + CPSF2 + CPSF1 + CPSF4/CPSF4L --- the complex of WDR33 + WDR82 + PPP1CB/PPP1CA/PPP1CC + SSU72
  NXF1 --- NXT2
  SYMPK --- the complex of CSTF1 + CSTF2 + CSTF3
  MSI2/MSI1/DAZAP1 --- PABPC1L group (PABPC1L, PABPC4, PABPC1, 116838610 [PABPC])
  ETF1 --- the complex of UPF1 + UPF2 + UPF3B/UPF3A
  the complex of UPF1 + UPF2 + UPF3B/UPF3A --- GSPT1
  GSPT1 --- PABPC1L group
  SMG1 --- PPP2CB group (PPP2CB, PPP2R1A, PPP2R2C, PPP2R2A, PPP2R2D, PPP2R2B, PPP2R3C, PPP2R3A, PPP2R3B, PPP2R5C, PPP2R5D, PPP2R5E, PPP2R5B, PPP2R5A); SMG7
  SMG1 -> UPF1 (phosphorylation, binding/association)
  SMG7 --- SMG5; UPF1
  SMG5 --- UPF1
  PPP2CB group --- SMG5; SMG6
  SMG6 --- UPF1
  HBS1L --- PELO

## Genes
  PPP2R3C (116814879): serine/threonine-protein phosphatase 2A regulatory subunit B'' subunit gamma isoform X1 [K11583]
  PPP2R3A (116815356): serine/threonine-protein phosphatase 2A regulatory subunit B'' [K11583]
  PABPN1L (116815677): embryonic polyadenylate-binding protein 2 [K14396]
  ALYREF (116815839): THO complex subunit 4 [K12881]
  WDR33 (116815944): pre-mRNA 3' end processing protein WDR33 isoform X1 [K15542]
  NCBP1 (116816996): nuclear cap-binding protein subunit 1 [K12882]
  PAPOLG (116817016): poly(A) polymerase gamma [K14376; EC 2.7.7.19]
  UPF3B (116817179): regulator of nonsense transcripts 3B [K14328]
  PABPC1L (116817320): polyadenylate-binding protein 1-like isoform X1 [K13126]
  MAGOH (116817929): protein mago nashi homolog [K12877]
  RNGTT (116818018): mRNA-capping enzyme isoform X1 [K13917; EC 2.7.7.50, 3.6.1.74]
  ETF1 (116818063): eukaryotic peptide chain release factor subunit 1 [K03265]
  PAPOLA (116818529): poly(A) polymerase alpha isoform X1 [K14376; EC 2.7.7.19]
  PCF11 (116819155): pre-mRNA cleavage complex 2 protein Pcf11 [K14400]
  116819812: pre-mRNA 3'-end-processing factor FIP1 [K14405]
  CSTF2 (116819981): cleavage stimulation factor subunit 2 isoform X1 [K14407]
  SMG7 (116820471): protein SMG7 isoform X1 [K14409]
  FIP1L1 (116820619): pre-mRNA 3'-end-processing factor FIP1 [K14405]
  GSPT1 (116821088): eukaryotic peptide chain release factor GTP-binding subunit ERF3A isoform X1 [K03267]
  FIP1L1 (116821236): pre-mRNA 3'-end-processing factor FIP1 [K14405]
  TARDBP (116821927): TAR DNA-binding protein 43 [K23600]
  CLP1 (116822150): polyribonucleotide 5'-hydroxyl-kinase Clp1 [K14399; EC 2.7.1.78]
  CPSF7 (116822484): cleavage and polyadenylation specificity factor subunit 7 [K14398]
  CPSF1 (116822767): cleavage and polyadenylation specificity factor subunit 1 isoform X1 [K14401]
  116822915: nuclear cap-binding protein subunit 2 [K12883]
  CPSF2 (116823043): cleavage and polyadenylation specificity factor subunit 2 [K14402]
  PPP2R5C (116823071): serine/threonine-protein phosphatase 2A 56 kDa regulatory subunit gamma isoform [K11584]
  SAP18 (116823095): histone deacetylase complex subunit SAP18 [K14324]
  UPF3A (116823334): LOW QUALITY PROTEIN: regulator of nonsense transcripts 3A [K14328]
  EIF4A3 (116824132): eukaryotic initiation factor 4A-III [K13025; EC 5.6.2.7]
  MSI2 (116824239): RNA-binding protein Musashi homolog 2 isoform X1 [K14411]
  116824367: ATP-dependent RNA helicase DDX19A isoform X1 [K18655; EC 5.6.2.7]
  SSU72 (116824622): RNA polymerase II subunit A C-terminal domain phosphatase SSU72 [K15544; EC 3.1.3.16]
  PPP2R5D (116824867): serine/threonine-protein phosphatase 2A 56 kDa regulatory subunit delta isoform [K11584]
  CSTF1 (116826067): cleavage stimulation factor subunit 1 isoform X1 [K14406]
  UPF1 (116826195): regulator of nonsense transcripts 1 [K14326; EC 5.6.2.5, 5.6.2.3]
  CPSF4 (116826317): cleavage and polyadenylation specificity factor subunit 4 isoform X1 [K14404]
  FUS (116827471): RNA-binding protein FUS [K13098]
  HBS1L (116827541): HBS1-like protein isoform X1 [K14416]
  PYM1 (116827765): partner of Y14 and mago isoform X1 [K14294]
  NUDT21 (116827906): cleavage and polyadenylation specificity factor subunit 5 [K14397]
  NCBP2 (116828968): nuclear cap-binding protein subunit 2 [K12883]
  MSI1 (116829051): RNA-binding protein Musashi homolog 1 isoform X1 [K14411]
  NXT2 (116829392): NTF2-related export protein 2 [K14285]
  SMG6 (116829458): telomerase-binding protein EST1A isoform X1 [K11124; EC 3.1.-.-]
  CASC3 (116829878): protein CASC3 [K14323]
  DDX39B (116829895): spliceosome RNA helicase DDX39B [K12812; EC 5.6.2.7]
  PPP2R5E (116830010): serine/threonine-protein phosphatase 2A 56 kDa regulatory subunit epsilon isoform isoform X1 [K11584]
  PPP2R3B (116830159): serine/threonine-protein phosphatase 2A regulatory subunit B'' subunit beta [K11583]
  SRRM1 (116830201): serine/arginine repetitive matrix protein 1 isoform X1 [K13171]
  PABPC4 (116830236): polyadenylate-binding protein 4 isoform X1 [K13126]
  PPP1CB (116830629): serine/threonine-protein phosphatase PP1-beta catalytic subunit [K06269; EC 3.1.3.16]
  DAZAP1 (116830631): DAZ-associated protein 1 isoform X1 [K14411]
  CSTF3 (116831576): cleavage stimulation factor subunit 3 [K14408]
  PPP2R2C (116831742): protein phosphatase 2, regulatory subunit B, gamma isoform X1 [K04354]
  RNMT (116831757): mRNA cap guanine-N7 methyltransferase [K00565; EC 2.1.1.56]
  SMG5 (116831833): protein SMG5 isoform X1 [K11125]
  RBM8A (116831856): RNA-binding protein 8A [K12876]
  PPP1CA (116833423): serine/threonine-protein phosphatase PP1-alpha catalytic subunit isoform X1 [K06269; EC 3.1.3.16]
  CPSF3 (116833589): cleavage and polyadenylation specificity factor subunit 3 isoform X1 [K14403; EC 3.1.27.-]
  PPP2R2A (116833686): serine/threonine-protein phosphatase 2A 55 kDa regulatory subunit B alpha isoform isoform X1 [K04354]
  CPSF6 (116834450): cleavage and polyadenylation specificity factor subunit 6 isoform X1 [K14398]
  PPP2CB (116834470): serine/threonine-protein phosphatase 2A catalytic subunit beta isoform [K04382; EC 3.1.3.16]
  RNPS1 (116834643): RNA-binding protein with serine-rich domain 1 isoform X1 [K14325]
  CPSF4L (116834873): putative cleavage and polyadenylation specificity factor subunit 4-like protein [K14404]
  GLE1 (116835125): nucleoporin GLE1 [K18723]
  PPP2R5B (116835144): serine/threonine-protein phosphatase 2A 56 kDa regulatory subunit beta isoform [K11584]
  SYMPK (116835265): symplekin isoform X1 [K06100]
  UPF2 (116835452): regulator of nonsense transcripts 2 isoform X1 [K14327]
  NXF1 (116835737): nuclear RNA export factor 1 isoform X1 [K14284]
  PELO (116835770): protein pelota homolog [K06965]
  PPP2R2D (116836220): serine/threonine-protein phosphatase 2A 55 kDa regulatory subunit B delta isoform isoform X1 [K04354]
  SMG1 (116836519): serine/threonine-protein kinase SMG1 isoform X1 [K08873; EC 2.7.11.1]
  PPP1CC (116836730): serine/threonine-protein phosphatase PP1-gamma catalytic subunit [K06269; EC 3.1.3.16]
  PPP2R2B (116837237): serine/threonine-protein phosphatase 2A 55 kDa regulatory subunit B beta isoform isoform X1 [K04354]
  PABPC1 (116837310): polyadenylate-binding protein 1 isoform X1 [K13126]
  PNN (116837478): pinin [K13114]
  PPP2R1A (116838268): serine/threonine-protein phosphatase 2A 65 kDa regulatory subunit A alpha isoform isoform X1 [K03456]
  PABPN1 (116838301): polyadenylate-binding protein 2 [K14396]
  ACIN1 (116838307): LOW QUALITY PROTEIN: apoptotic chromatin condensation inducer in the nucleus [K12875]
  116838610: polyadenylate-binding protein [K13126]
  PPP2R5A (116839291): serine/threonine-protein phosphatase 2A 56 kDa regulatory subunit alpha isoform [K11584]
  WDR82 (116839717): WD repeat-containing protein 82 [K14962]

## Related pathways
  Nucleocytoplasmic transport; RNA degradation; Spliceosome
